L-histidine biosynthesis in Methanoregula boonei 6A8

Class: Amino-acid biosynthesis. Proteins placed by automatic annotation (unreviewed entries).

Sub-pathway: L-histidine from 5-phospho-alpha-D-ribose 1-diphosphate
Step 1 of 9: ATP phosphoribosyltransferase (EC 2.4.2.17). Genes: hisG (Mboo_0134, A7I4J7), hisG (Mboo_1065, A7I772)
  1-(5-phospho-beta-D-ribosyl)-ATP + diphosphate = 5-phospho-alpha-D-ribose 1-diphosphate + ATP [RHEA:18473]
Step 5 of 9: imidazole glycerol-phosphate synthase (EC 4.3.2.10); glutaminase (EC 3.5.1.2). Genes: hisH (Mboo_1264, A7I7S1)
  5-[(5-phospho-1-deoxy-D-ribulos-1-ylimino)methylamino]-1-(5-phospho-beta-D-ribosyl)imidazole-4-carboxamide + L-glutamine = D-erythro-1-(imidazol-4-yl)glycerol 3-phosphate + 5-amino-1-(5-phospho-beta-D-ribosyl)imidazole-4-carboxamide + L-glutamate + H(+) [RHEA:24793]
  L-glutamine + H2O = L-glutamate + NH4(+) [RHEA:15889]
Step 7 of 9: histidinol-phosphate transaminase (EC 2.6.1.9). Genes: hisC (Mboo_2137, A7IA90)
  L-histidinol phosphate + 2-oxoglutarate = 3-(imidazol-4-yl)-2-oxopropyl phosphate + L-glutamate [RHEA:23744]
Step 9 of 9: histidinol dehydrogenase (EC 1.1.1.23). Genes: hisD (Mboo_2149, A7IAA2)
  L-histidinol + 2 NAD(+) + H2O = L-histidine + 2 NADH + 3 H(+) [RHEA:20641]
